One subsystem of AGORA2 Candidatus Soleaferrea massiliensis AP7, a genome-scale metabolic model of Candidatus Soleaferrea massiliensis AP7, version 2.01: 3 reactions and 1 gene.

1. a-galactosidase (melibiose), EC 3.2.1.22
   H2O + Melibiose → D-Galactose + D-glucose  (cytosol)
   Genes: BN348_RS06615

2. a-galactosidase (stachyose), EC 3.2.1.22
   H2O + Stachyose ⇌ D-Galactose + Raffinose  (cytosol)
   Genes: BN348_RS06615

3. Raffinose galactohydrolase, EC 3.2.1.22
   H2O + Raffinose → D-Galactose + Sucrose  (cytosol)
   Genes: BN348_RS06615

Subsystem: Plant polysaccharide degradation